# Nocardia wallacei FMUON74

Carbohydrate-active enzymes of this genome, by CAZy family (locus or protein name [GenBank protein]).
Taxonomy ID: 480035
Lineage: cellular organisms; Bacteria; Bacillati; Actinomycetota; Actinomycetes; Mycobacteriales; Nocardiaceae; Nocardia
Glycoside Hydrolases (GH) in 49 proteins; GlycosylTransferases (GT) in 64 proteins; Carbohydrate Esterases (CE) in 10 proteins; Carbohydrate-Binding Modules (CBM) in 5 proteins

GH1 (3): NWFMUON74_34830 [BCK55711.1]; NWFMUON74_51320 [BCK57360.1]; NWFMUON74_35080 [BCK55736.1]
GH3 (2): NWFMUON74_43380 [BCK56566.1]; NWFMUON74_69140 [BCK59142.1]
GH13 (3): NWFMUON74_55230 [BCK57751.1]; NWFMUON74_59400 (GlgE) [BCK58168.1]; NWFMUON74_47510 (TreY) [BCK56979.1]
GH15 (2): NWFMUON74_53600 [BCK57588.1]; NWFMUON74_04680 [BCK52696.1]
GH19 (1): NWFMUON74_62570 [BCK58485.1]
GH23 (1): NWFMUON74_29700 [BCK55198.1]
GH25 (1): NWFMUON74_69970 [BCK59225.1]
GH43 (1): NWFMUON74_14490 [BCK53677.1]
GH57 (1): NWFMUON74_19500 [BCK54178.1]
GH63 (1): NWFMUON74_69960 [BCK59224.1]
GH65 (2): NWFMUON74_09520 [BCK53180.1]; NWFMUON74_37940 [BCK56022.1]
GH65+CBM32 (1): NWFMUON74_04470 [BCK52675.1]
GH76 (2): NWFMUON74_68000 [BCK59028.1]; NWFMUON74_51410 [BCK57369.1]
GH172 (1): NWFMUON74_53990 [BCK57627.1]
GH176 (2): NWFMUON74_50130 [BCK57241.1]; NWFMUON74_08700 [BCK53098.1]
GH178 (1): NWFMUON74_03270 [BCK52555.1]
GH183 (4): NWFMUON74_68580 [BCK59086.1]; NWFMUON74_68540 [BCK59082.1]; NWFMUON74_71360 [BCK59364.1]; NWFMUON74_67940 [BCK59022.1]
GH184 (2): NWFMUON74_53510 [BCK57579.1]; NWFMUON74_71630 [BCK59391.1]
GHnc (16): NWFMUON74_10040 (RpfB) [BCK53232.1]; NWFMUON74_50630 [BCK57291.1]; NWFMUON74_12480 [BCK53476.1]; NWFMUON74_14830 [BCK53711.1]; NWFMUON74_12490 [BCK53477.1]; NWFMUON74_64790 [BCK58707.1]; NWFMUON74_58320 [BCK58060.1]; NWFMUON74_11030 [BCK53331.1]; NWFMUON74_62980 [BCK58526.1]; NWFMUON74_50290 [BCK57257.1]; NWFMUON74_35560 [BCK55784.1]; NWFMUON74_06430 (Rpf1) [BCK52871.1]; NWFMUON74_10560 (LpqU) [BCK53284.1]; NWFMUON74_16980 [BCK53926.1]; NWFMUON74_11930 [BCK53421.1]; NWFMUON74_63500 [BCK58578.1]
GT1 (6): NWFMUON74_19990 [BCK54227.1]; NWFMUON74_25920 [BCK54820.1]; NWFMUON74_26020 [BCK54830.1]; NWFMUON74_54340 [BCK57662.1]; NWFMUON74_23240 [BCK54552.1]; NWFMUON74_30120 [BCK55240.1]
GT2 (16): NWFMUON74_43840 [BCK56612.1]; NWFMUON74_37490 [BCK55977.1]; NWFMUON74_18790 [BCK54107.1]; NWFMUON74_13350 [BCK53563.1]; NWFMUON74_64530 [BCK58681.1]; NWFMUON74_01520 [BCK52380.1]; NWFMUON74_46130 [BCK56841.1]; NWFMUON74_67380 [BCK58966.1]; NWFMUON74_48390 [BCK57067.1]; NWFMUON74_01170 (Glft2) [BCK52345.1]; NWFMUON74_01610 [BCK52389.1]; NWFMUON74_43750 [BCK56603.1]; NWFMUON74_31320 [BCK55360.1]; NWFMUON74_01540 [BCK52382.1]; NWFMUON74_43830 [BCK56611.1]; NWFMUON74_06240 [BCK52852.1]
GT4 (15): NWFMUON74_43720 [BCK56600.1]; NWFMUON74_08690 [BCK53097.1]; NWFMUON74_57230 [BCK57951.1]; NWFMUON74_54350 [BCK57663.1]; NWFMUON74_29090 (PimA) [BCK55137.1]; NWFMUON74_63230 [BCK58551.1]; NWFMUON74_09950 [BCK53223.1]; NWFMUON74_12380 [BCK53466.1]; NWFMUON74_03290 [BCK52557.1]; NWFMUON74_66080 (MshA) [BCK58836.1]; NWFMUON74_65260 [BCK58754.1]; NWFMUON74_19510 [BCK54179.1]; NWFMUON74_49640 [BCK57192.1]; NWFMUON74_48580 [BCK57086.1]; NWFMUON74_69310 [BCK59159.1]
GT9 (4): NWFMUON74_17510 [BCK53979.1]; NWFMUON74_32690 [BCK55497.1]; NWFMUON74_43800 [BCK56608.1]; NWFMUON74_43760 [BCK56604.1]
GT20 (1): NWFMUON74_05530 (OtsA) [BCK52781.1]
GT25 (1): NWFMUON74_17290 [BCK53957.1]
GT28 (1): NWFMUON74_48220 (MurG) [BCK57050.1]
GT35 (1): NWFMUON74_59370 [BCK58165.1]
GT39 (2): NWFMUON74_10000 [BCK53228.1]; NWFMUON74_26720 [BCK54900.1]
GT51 (3): NWFMUON74_03440 [BCK52572.1]; NWFMUON74_70180 (Pona1_1) [BCK59246.1]; NWFMUON74_70240 (Pona1_2) [BCK59252.1]
GT53 (3): NWFMUON74_01340 [BCK52362.1]; NWFMUON74_47920 [BCK57020.1]; NWFMUON74_01330 [BCK52361.1]
GT81 (2): NWFMUON74_45310 [BCK56759.1]; NWFMUON74_12260 [BCK53454.1]
GT85 (1): NWFMUON74_01360 [BCK52364.1]
GT87 (5): NWFMUON74_18350 [BCK54063.1]; NWFMUON74_10780 [BCK53306.1]; NWFMUON74_11970 (PimE) (fragment) [BCK53425.1]; NWFMUON74_05820 [BCK52810.1]; NWFMUON74_71070 [BCK59335.1]
GT89 (1): NWFMUON74_01200 [BCK52348.1]
GT119 (2): NWFMUON74_48230 (FtsW) [BCK57051.1]; NWFMUON74_00330 [BCK52261.1]
CE1 (5): NWFMUON74_01250 (Csp1) [BCK52353.1]; NWFMUON74_01210 [BCK52349.1]; NWFMUON74_01240 [BCK52352.1]; NWFMUON74_37470 [BCK55975.1]; NWFMUON74_01230 [BCK52351.1]
CE4 (2): NWFMUON74_22930 [BCK54521.1]; NWFMUON74_42610 [BCK56489.1]
CE9 (1): NWFMUON74_66630 [BCK58891.1]
CE14 (2): NWFMUON74_11100 (McA) [BCK53338.1]; NWFMUON74_12020 (MshB) [BCK53430.1]
CBM13+CBM13 (1): NWFMUON74_34490 [BCK55677.1]
CBM48+GH13 (2): NWFMUON74_59390 (GlgB) [BCK58167.1]; NWFMUON74_47500 [BCK56978.1]
CBM63 (1): NWFMUON74_42630 [BCK56491.1]